Fatty acids biosynthesis in Paludibaculum fermentans P105

Genome GCF_015277775.1 (Acidobacteriota); 15 of 15 orthologous groups present.

- AccA, Acetyl-CoA carboxylase alpha subunit (COG0825; EC 6.4.1.2): IRI77_RS23730 (WP_194447488.1, 312 aa)
- AccB, Biotin carboxyl carrier protein (COG0511): IRI77_RS01020 (WP_194450237.1, 165 aa)
- AccC, Biotin carboxylase (COG0439; EC 6.3.4.14): IRI77_RS20210 (WP_194446832.1, 421 aa), IRI77_RS31425 (WP_194448903.1, 400 aa)
- AccD, Acetyl-CoA carboxylase beta subunit (COG0777; EC 6.4.1.2): IRI77_RS30195 (WP_194448674.1, 286 aa)
- FabD, Malonyl CoA-acyl carrier protein transacylase (COG0331; EC 2.3.1.39): IRI77_RS13005 (WP_194452479.1, 310 aa)
- FabH, 3-oxoacyl-[acyl-carrier-protein] synthase III (COG0332; EC 2.3.1.41;EC 2.3.1.180): IRI77_RS17455 (WP_194453313.1, 329 aa), IRI77_RS20190 (WP_194446828.1, 310 aa), IRI77_RS25020 (WP_194447725.1, 328 aa)
- FabG, 3-oxoacyl-[acyl-carrier-protein] reductase (COG1028; EC 1.1.1.100): IRI77_RS00125 (WP_194450070.1, 252 aa), IRI77_RS03840 (WP_194450763.1, 256 aa), IRI77_RS04135 (WP_194450818.1, 228 aa), IRI77_RS04885 (WP_194450958.1, 244 aa), IRI77_RS05950 (WP_194451154.1, 251 aa), IRI77_RS06440 (WP_194451249.1, 248 aa), IRI77_RS07670 (WP_194451483.1, 250 aa), IRI77_RS09175 (WP_194451772.1, 249 aa), IRI77_RS12025 (WP_194452300.1, 250 aa), IRI77_RS12535 (WP_194452389.1, 250 aa), IRI77_RS14775 (WP_194452811.1, 257 aa), IRI77_RS14800 (WP_194452816.1, 251 aa), IRI77_RS14865 (WP_194453666.1, 254 aa), IRI77_RS16115 (WP_194453066.1, 256 aa), IRI77_RS17840 (WP_194453383.1, 254 aa), IRI77_RS18430 (WP_194453494.1, 246 aa), IRI77_RS18515 (WP_194453511.1, 265 aa), IRI77_RS21890 (WP_194447144.1, 243 aa), IRI77_RS22290 (WP_194447220.1, 296 aa), IRI77_RS22690 (WP_194447294.1, 242 aa), IRI77_RS23280 (WP_194447404.1, 256 aa), IRI77_RS23890 (WP_194447515.1, 258 aa), IRI77_RS24195 (WP_194447572.1, 251 aa), IRI77_RS24345 (WP_194447601.1, 253 aa), IRI77_RS25680 (WP_194447850.1, 256 aa), IRI77_RS26905 (WP_194448078.1, 250 aa), IRI77_RS29275 (WP_194448509.1, 246 aa), IRI77_RS29960 (WP_194448630.1, 248 aa), IRI77_RS29965 (WP_194448631.1, 243 aa), IRI77_RS32730 (WP_228486443.1, 242 aa), IRI77_RS33160 (WP_194449218.1, 322 aa), IRI77_RS33995 (WP_228486464.1, 278 aa), IRI77_RS34595 (WP_194449481.1, 248 aa), IRI77_RS36250 (WP_194449794.1, 271 aa), IRI77_RS36880 (WP_194449913.1, 258 aa), IRI77_RS37295 (WP_228486519.1, 261 aa)
- FabA, 3-hydroxymyristoyl/3-hydroxydecanoyl-[acyl carrier protein] dehydratase (COG0764; EC 4.2.1.59): IRI77_RS24645 (WP_194447655.1, 153 aa)
- FabI, Enoyl-[acyl-carrier-protein] reductase (COG0623; EC 1.3.1.9): IRI77_RS19110 (WP_194446638.1, 256 aa)
- FabB, 3-oxoacyl-[acyl-carrier-protein] synthase (COG0304; EC 2.3.1.41): IRI77_RS21970 (WP_194447159.1, 397 aa), IRI77_RS35995 (WP_194449744.1, 415 aa)
- PaaJ, Acetyl-CoA acetyltransferase (COG0183; EC 2.3.1.9): IRI77_RS07660 (WP_194451481.1, 400 aa), IRI77_RS22295 (WP_228486259.1, 391 aa), IRI77_RS31620 (WP_194448939.1, 376 aa)
- FadB, 3-hydroxyacyl-CoA dehydrogenase (COG1250; EC 1.1.1.35): IRI77_RS16140 (WP_194453071.1, 330 aa), IRI77_RS22535 (WP_194447263.1, 331 aa), IRI77_RS31615 (WP_194448938.1, 719 aa), IRI77_RS38435 (WP_267239404.1, 628 aa)
- CaiD, Enoyl-CoA hydratase/carnithine racemase (COG1024; EC 4.2.1.17;EC 4.2.1.149): IRI77_RS08075 (WP_194451562.1, 256 aa), IRI77_RS24310 (WP_194447594.1, 258 aa), IRI77_RS27825 (WP_194448247.1, 270 aa), IRI77_RS31615 (WP_194448938.1, 719 aa), IRI77_RS33250 (WP_194449236.1, 273 aa), IRI77_RS38435 (WP_267239404.1, 628 aa)
- CaiA, Acyl-CoA dehydrogenase (COG1960; EC 1.3.99.-): IRI77_RS04860 (WP_194450953.1, 739 aa), IRI77_RS10930 (WP_194452104.1, 381 aa), IRI77_RS14895 (WP_194452833.1, 386 aa), IRI77_RS16020 (WP_194453049.1, 398 aa), IRI77_RS24280 (WP_194447588.1, 389 aa), IRI77_RS31625 (WP_194448940.1, 574 aa)
- AcpP, Acyl carrier protein (COG0236): IRI77_RS04415 (WP_194450872.1, 730 aa), IRI77_RS20185 (WP_194446827.1, 77 aa), IRI77_RS21975 (WP_194447160.1, 90 aa), IRI77_RS23880 (WP_194447513.1, 829 aa), IRI77_RS35990 (WP_194449743.1, 78 aa), IRI77_RS37715 (WP_194453987.1, 82 aa)
